Fatty acid metabolism in Bursaphelenchus okinawaensis

Class: Lipid metabolism. Proteins placed by automatic annotation (unreviewed entries).

Other members. Genes: BOKJ2_LOCUS1361 (A0A811JTU5)
